Glycine, serine and threonine metabolism - Mycolicibacterium litorale
KEGG pathway mll00260
Organism: Mycolicibacterium litorale (Prokaryotes > Bacteria > Actinomycetota > Mycolicibacterium)
Projected from a reference pathway through KEGG orthologs, so not all of it need apply to this organism.
Only part of this genome's gene assignments is listed here.
Class: Metabolism > Amino acid metabolism

[Glycine cleavage system (module M00621, complete in this genome)]
(1) Glycine + Lipoylprotein <=> [Protein]-S8-aminomethyldihydrolipoyllysine + CO2 (R03425, EC 1.4.4.2). Catalysed by glycine cleavage system P protein (glycine dehydrogenase): B1R94_13870.
(2) [Protein]-S8-aminomethyldihydrolipoyllysine + Tetrahydrofolate <=> Dihydrolipoylprotein + 5,10-Methylenetetrahydrofolate + Ammonia (R04125, EC 2.1.2.10). Catalysed by glycine cleavage system T protein (aminomethyltransferase): B1R94_10960.
(3) Dihydrolipoylprotein => Lipoylprotein. Dihydrolipoylprotein + NAD+ <=> Lipoylprotein + NADH + H+ (R03815, EC 1.8.1.4). Catalysed by dihydrolipoyl dehydrogenase: B1R94_03765, B1R94_28905.
(4) From the substrate of step 2: Glycine + Tetrahydrofolate => Ammonia + 5,10-Methylenetetrahydrofolate. Glycine + Tetrahydrofolate + NAD+ <=> 5,10-Methylenetetrahydrofolate + Ammonia + CO2 + NADH + H+ (R01221, EC 1.4.1.27). Catalysed by glycine cleavage system P protein (glycine dehydrogenase): B1R94_13870; dihydrolipoyl dehydrogenase: B1R94_03765, B1R94_28905; glycine cleavage system T protein (aminomethyltransferase): B1R94_10960; glycine cleavage system H protein: B1R94_13895.

[Further reactions]
* O-Phospho-L-homoserine => L-Threonine. O-Phospho-L-homoserine + H2O <=> L-Threonine + Orthophosphate (R01466, EC 4.2.3.1). Catalysed by threonine synthase: B1R94_13475.
* Glycine <=> L-Serine. 5,10-Methylenetetrahydrofolate + Glycine + H2O <=> Tetrahydrofolate + L-Serine (R00945, EC 2.1.2.1). Catalysed by glycine hydroxymethyltransferase: B1R94_06315.
* Aminoacetone => Methylglyoxal. Aminoacetone + H2O + Oxygen <=> Methylglyoxal + Ammonia + Hydrogen peroxide (R02529, EC 1.4.3.21, 1.4.3.4). Catalysed by monoamine oxidase: B1R94_20625, B1R94_26795; primary-amine oxidase: tynA (B1R94_18195).
* L-Serine => L-Tryptophan. L-Serine + Indoleglycerol phosphate <=> L-Tryptophan + D-Glyceraldehyde 3-phosphate + H2O (R02722, EC 4.2.1.20). Catalysed by tryptophan synthase alpha chain: B1R94_15325.
* D-Glycerate => 2-Phospho-D-glycerate. D-Glycerate + ATP <=> 2-Phospho-D-glycerate + ADP (R08572, EC 2.7.1.165). Catalysed by glycerate 2-kinase: B1R94_10995.
* 2-Phospho-D-glycerate <=> 3-Phospho-D-glycerate (R01518, EC 5.4.2.11). Catalysed by 2,3-bisphosphoglycerate-dependent phosphoglycerate mutase: B1R94_03910.

[Modules complete in this genome]
* Glycine cleavage system (M00621)
